Glycerophospholipid metabolism - Mesobacillus jeotgali
KEGG pathway mjo00564
Organism: Mesobacillus jeotgali (Prokaryotes > Bacteria > Bacilli > Mesobacillus)
Projected from a reference pathway through KEGG orthologs, so not all of it need apply to this organism.
Class: Metabolism > Lipid metabolism

[Phosphatidylcholine (PC) biosynthesis, PE => PC (module M00091, complete in this genome)]
1. Phosphatidylethanolamine => Phosphatidyl-N-methylethanolamine. S-Adenosyl-L-methionine + Phosphatidylethanolamine <=> S-Adenosyl-L-homocysteine + Phosphatidyl-N-methylethanolamine (R02056, EC 2.1.1.17). Catalysed by phosphatidylethanolamine/phosphatidyl-N-methylethanolamine N-methyltransferase: FOF60_06990.
2. Phosphatidyl-N-methylethanolamine => Phosphatidyl-N-dimethylethanolamine. S-Adenosyl-L-methionine + Phosphatidyl-N-methylethanolamine <=> S-Adenosyl-L-homocysteine + Phosphatidyl-N-dimethylethanolamine (R03424, EC 2.1.1.71). Catalysed by phosphatidylethanolamine/phosphatidyl-N-methylethanolamine N-methyltransferase: FOF60_06990.
3. Phosphatidyl-N-dimethylethanolamine => Phosphatidylcholine. S-Adenosyl-L-methionine + Phosphatidyl-N-dimethylethanolamine <=> S-Adenosyl-L-homocysteine + Phosphatidylcholine (R01320, EC 2.1.1.71). Catalysed by phosphatidylethanolamine/phosphatidyl-N-methylethanolamine N-methyltransferase: FOF60_06990.

[Phosphatidylethanolamine (PE) biosynthesis, PA => PS => PE (module M00093, complete in this genome)]
1. Phosphatidate => CDP-diacylglycerol. CTP + Phosphatidate <=> Diphosphate + CDP-diacylglycerol (R01799, EC 2.7.7.41). Catalysed by phosphatidate cytidylyltransferase: FOF60_08910.
2. CDP-diacylglycerol => Phosphatidylserine. CDP-diacylglycerol + L-Serine <=> CMP + Phosphatidylserine (R01800, EC 2.7.8.8). Catalysed by CDP-diacylglycerol---serine O-phosphatidyltransferase: pssA (FOF60_13495), pssA (FOF60_17585).
3. Phosphatidylserine => Phosphatidylethanolamine. Phosphatidylserine <=> Phosphatidylethanolamine + CO2 (R02055, EC 4.1.1.65). Catalysed by phosphatidylserine decarboxylase: FOF60_17580.

[Further reactions]
- 1,2-Diacyl-sn-glycerol => Phosphatidate. ATP + 1,2-Diacyl-sn-glycerol <=> ADP + Phosphatidate (R02240, EC 2.7.1.107). Catalysed by diacylglycerol kinase (ATP): FOF60_01810.
- sn-Glycero-3-phosphocholine => sn-Glycerol 3-phosphate + Choline. sn-Glycero-3-phosphocholine + H2O <=> Choline + sn-Glycerol 3-phosphate (R01030, EC 3.1.4.46). Catalysed by glycerophosphoryl diester phosphodiesterase: FOF60_13440, FOF60_16770, FOF60_21985.
- sn-Glycerol 3-phosphate <=> Glycerone phosphate. sn-Glycerol 3-phosphate + NAD+ <=> Glycerone phosphate + NADH + H+ (R00842, EC 1.1.1.94). Catalysed by glycerol-3-phosphate dehydrogenase (NAD(P)+): FOF60_16105.
- 1-Acyl-sn-glycerol 3-phosphate => Phosphatidate. Phosphatidate + CoA <=> 1-Acyl-sn-glycerol 3-phosphate + Acyl-CoA (R02241, EC 2.3.1.51). Catalysed by 1-acyl-sn-glycerol-3-phosphate acyltransferase: FOF60_15490, FOF60_16145.
- sn-Glycerol 3-phosphate <=> Glycerone phosphate. sn-Glycerol 3-phosphate + NADP+ <=> Glycerone phosphate + NADPH + H+ (R00844, EC 1.1.1.94). Catalysed by glycerol-3-phosphate dehydrogenase (NAD(P)+): FOF60_16105.
- sn-Glycerol 3-phosphate <=> Glycerone phosphate. sn-Glycerol 3-phosphate + FAD <=> Glycerone phosphate + FADH2 (R00848, EC 1.1.5.3). Catalysed by glycerol-3-phosphate dehydrogenase: FOF60_03520, FOF60_21990.
- sn-Glycerol 3-phosphate => 1-Acyl-sn-glycerol 3-phosphate. Acyl phosphate + sn-Glycerol 3-phosphate <=> 1-Acyl-sn-glycerol 3-phosphate + Orthophosphate (R12241, EC 2.3.1.275). Catalysed by acyl phosphate:glycerol-3-phosphate acyltransferase: plsY (FOF60_01805), plsY (FOF60_13100).
- sn-Glycero-3-phosphoethanolamine => Ethanolamine + sn-Glycerol 3-phosphate. sn-Glycero-3-phosphoethanolamine + H2O <=> Ethanolamine + sn-Glycerol 3-phosphate (R01470, EC 3.1.4.46). Catalysed by glycerophosphoryl diester phosphodiesterase: FOF60_13440, FOF60_16770, FOF60_21985.
- CDP-diacylglycerol => Phosphatidylglycerophosphate. CDP-diacylglycerol + sn-Glycerol 3-phosphate <=> CMP + Phosphatidylglycerophosphate (R01801, EC 2.7.8.5). Catalysed by CDP-diacylglycerol---glycerol-3-phosphate 3-phosphatidyltransferase: pgsA (FOF60_09110).
- Phosphatidylglycerophosphate => Phosphatidylglycerol. Phosphatidylglycerophosphate + H2O <=> Phosphatidylglycerol + Orthophosphate (R02029, EC 3.1.3.27). Catalysed by phosphatidylglycerophosphatase: FOF60_17570.
- Phosphatidylglycerol => Cardiolipin. 2 Phosphatidylglycerol <=> Cardiolipin + Glycerol (R07390, EC 2.7.8.-). Catalysed by cardiolipin synthase A/B: cls (FOF60_06470), cls (FOF60_06730), cls (FOF60_23495).

[Other genes on the map]
- FOF60_19195: alpha/beta hydrolase [K01048; EC 3.1.1.5]

[Modules complete in this genome]
- Phosphatidylcholine (PC) biosynthesis, PE => PC (M00091)
- Phosphatidylethanolamine (PE) biosynthesis, PA => PS => PE (M00093)
